Pyruvate fermentation to lactate in Aeriscardovia aeriphila

Class: Fermentation. Proteins placed by automatic annotation (unreviewed entries).

Sub-pathway: (S)-lactate from pyruvate
Step 1 of 1: L-lactate dehydrogenase (EC 1.1.1.27). Genes: ldh (AEAE_0724, A0A261FBF3)
  (S)-lactate + NAD(+) = pyruvate + NADH + H(+) [RHEA:23444]
